Aminobenzoate degradation in Mycolicibacterium aubagnense
Subsystem of 319707.12 (emmamglass/ProbioticsAndWomensHealth), a genome-scale metabolic model of Mycolicibacterium aubagnense. It holds 15 reactions and 31 genes.
The model file names no subsystems; reactions are grouped by the subsystem or pathway that their identifiers have in BiGG, VMH, KEGG or MetaCyc, so a group may be only a fragment of its pathway.
The model names genes by KEGG entries, such as shy:SHJG_0832. These are probably homologs, not this organism's own genes.

reaction | equation | compartment | EC | gene rule | PMID
rxn03875_c: benzamide hydro-lyase | Cyanobenzene + H2O ⇌ Benzamide | cytosol | 4.2.1.84 | shy:SHJG_0832 or phr:C6569_03210 | -
rxn03869_c: Acylamide aminohydrolase | Benzamide + H2O → NH3 + Benzoate | cytosol | 3.5.1.4 | mphl:MPHLCCUG_03463 or fbt:D770_25305 or mhas:MHAS_02538 or mvq:MYVA_1393 or nah:F5544_36215 or msa:Mycsm_04812 or lagg:B0E33_10030 | -
rxn03870_c: Nitrile aminohydrolase | Cyanobenzene + 2 H2O ⇌ NH3 + Benzoate | cytosol | 3.5.5.1 | mter:4434518_00326 | -
rxn07479_c: (S)-2-Hydroxy-2-Phenylacetate:Acceptor 2-Oxidoreductase | (S)-Mandelate + FMN ⇌ Benzoylformate + FMNH2 | cytosol | 1.1.99.31 | bhm:D558_0941 | -
rxn01294_c: Benzoylformate Carboxy-Lyase (Benzaldehyde-Forming) | Benzoylformate + H+ → Benzaldehyde + CO2 | cytosol | 4.1.1.7 | salj:SMD11_5675 | -
rxn01034_c: Benzoyl phosphate phosphohydrolase | Benzoyl phosphate + H2O → Benzoate + Phosphate + H+ | cytosol | 3.6.1.7 | mhib:MHIB_20870 or pecq:AD017_30410 | -
rxn01933_c: 4-Hydroxybenzoylformate carboxy-lyase | 4-Hydroxybenzoylformate + H+ → p-Hydroxybenzaldehyde + CO2 | cytosol | 4.1.1.7 | salj:SMD11_5675 | -
rxn31962_c: nitrosobenzene:NADP+ oxidoreductase | Nitrobenzol + NADPH + H+ ⇌ Nitrosobenzene + H2O + NADP | cytosol | 1.7.1.- | ag:AAK26512 | -
rxn32220_c: hydroxylaminobenzene:NADP+ oxidoreductase | NADPH + H+ + Nitrosobenzene ⇌ N-Hydroxyarylamine + NADP | cytosol | 1.7.1.- | ag:AAK26512 | -
rxn07627_c: rxn07627 | Thiobenzamide + NADPH + O2 + H+ ⇌ Thiobenzamide S-oxide + H2O + NADP | cytosol | 1.14.13.- | mdx:BTO20_08650 or rav:AAT18_01850 or rey:O5Y_23130 or mdx:BTO20_02030 | -
rxn07628_c: rxn07628 | Thiobenzamide S-oxide + NADPH + O2 + H+ ⇌ Thiobenzamide S,S-dioxide + H2O + NADP | cytosol | 1.14.13.- | mdx:BTO20_08650 or rav:AAT18_01850 or rey:O5Y_23130 or mdx:BTO20_02030 | -
rxn16138_c: 5-carboxyvanillate 5-carboxy-lyase (vanillate-forming) | 4-Hydroxy-5-methoxy-1,3-benzenedicarboxylate + H+ → CO2 + Vanillate | cytosol | - | alb:AEB_P2541 or rdi:CMV14_14525 | -
rxn03586_c: vanillate:oxygen oxidoreductase (demethylating) | Vanillate + NADH + O2 + H+ → Formaldehyde + Protocatechuate + H2O + NAD | cytosol | 1.14.13.82 | gsn:YC6258_03913 or csa:Csal_0343 or pmk:MDS_4193 or lab:LA76x_0681 or lcp:LC55x_5412 or sls:SLINC_7108 or bmk:DM80_3366 | -
rxn03969_c: vanillin:NAD oxidoreductase | Vanillin + H2O + NAD ⇌ NADH + 2 H+ + Vanillate | cytosol | 1.2.1.67 | pstg:E8M01_18255 or phr:C6569_00880 | -
rxn27618_c: 4-Nitrophenylphosphatase | 4-Nitrophenyl phosphate + H2O ⇌ PNP + Phosphate | cytosol | 3.1.3.1, 3.1.3.2, 3.1.3.41 | cag:Cagg_2607 | -